Organism: Mycolicibacterium wolinskyi. Proteins placed by automatic annotation (unreviewed entries).

Member: 3-hydroxyisobutyrate dehydrogenase (EC 1.1.1.31). Genes: AFM11_00580 (A0A132PUI3)
  3-hydroxy-2-methylpropanoate + NAD(+) = 2-methyl-3-oxopropanoate + NADH + H(+) [RHEA:17681]

Pathway: L-valine degradation (amino-acid degradation) in Mycolicibacterium wolinskyi.
